One subsystem of EMBL GEMs Methylobrevis pamukkalensis PK2, a genome-scale metabolic model of Methylobrevis pamukkalensis PK2: 3 reactions and 2 genes.
The model file names no subsystems; reactions are grouped by the subsystem or pathway that their identifiers have in BiGG, VMH, KEGG or MetaCyc, so a group may be only a fragment of its pathway.

1. HSDx, EC 1.1.1.3
   L-Homoserine + NAD+ <-> L-Aspartate 4-semialdehyde + H+ + NADH  (cytosol)

2. L-allo-Threonine Aldolase, EC 4.1.2.5
   L-Allo-threonine -> Acetaldehyde + Glycine  (cytosol)
   Genes: WP_069306522.1 or WP_069308122.1

3. Threonine aldolase, EC 4.1.2.5
   L-Threonine -> Acetaldehyde + Glycine  (cytosol)
   Genes: WP_069306522.1 or WP_069308122.1

Subsystem: Glycine, serine, alanine, and threonine metabolism